A KEGG organism pathway
Organism: Apodemus sylvaticus (European woodmouse) (Eukaryotes > Animals > Mammals > Rodents)
Projected from a reference pathway through KEGG orthologs, so not all of it need apply to this organism.

Reactions
- L-Cysteine => 3-Sulfino-L-alanine. L-Cysteine + Oxygen <=> 3-Sulfino-L-alanine (R00893, EC 1.13.11.20). Catalysed by cysteine dioxygenase: Cdo1 (127663968).
- L-Cysteate => Taurine. L-Cysteate <=> Taurine + CO2 (R01682, EC 4.1.1.15). Catalysed by glutamate decarboxylase: Gad2 (127664805), Gad1 (127685443).
- Taurine => 5-L-Glutamyl-taurine. (5-L-Glutamyl)-peptide + Taurine <=> Peptide + 5-L-Glutamyl-taurine (R01687, EC 2.3.2.2). Catalysed by gamma-glutamyltranspeptidase / glutathione hydrolase: Ggt7 (127686127), Ggt6 (127695383); gamma-glutamyltranspeptidase / glutathione hydrolase / leukotriene-C4 hydrolase: Ggt5 (127669477), Ggt1 (127669687).
- 3-Sulfino-L-alanine => Hypotaurine. 3-Sulfino-L-alanine <=> Hypotaurine + CO2 (R02466, EC 4.1.1.15). Catalysed by glutamate decarboxylase: Gad2, Gad1.
- Cysteamine => Hypotaurine. Cysteamine + Oxygen <=> Hypotaurine (R02467, EC 1.13.11.19). Catalysed by cysteamine dioxygenase: Ado (127669503).

Name of this pathway: Taurine and hypotaurine metabolism - Apodemus sylvaticus (European woodmouse)
KEGG pathway asyl00430
Class: Metabolism > Metabolism of other amino acids
